Pathway: Nicotinate and nicotinamide metabolism - Ligilactobacillus faecis
KEGG pathway lfd00760
Organism: Ligilactobacillus faecis (Prokaryotes > Bacteria > Bacilli > Ligilactobacillus)
Derived from the reference map by orthology, which does not show that the pathway is active here.
Class: Metabolism > Metabolism of cofactors and vitamins

Reactions
  Nicotinate D-ribonucleotide <=> Deamino-NAD+. ATP + Nicotinate D-ribonucleotide <=> Diphosphate + Deamino-NAD+ (R03005, EC 2.7.7.18). Catalysed by nicotinate-nucleotide adenylyltransferase: QFX10_09620.
  Deamino-NAD+ => NAD+. ATP + Deamino-NAD+ + Ammonia <=> AMP + Diphosphate + NAD+ (R00189, EC 6.3.1.5). Catalysed by NAD+ synthase: nadE (QFX10_05520).
  Succinate semialdehyde => Succinate. Succinate semialdehyde + NAD+ + H2O <=> Succinate + NADH + H+ (R00713, EC 1.2.1.16). Catalysed by succinate-semialdehyde dehydrogenase / glutarate-semialdehyde dehydrogenase: QFX10_01410.
  Succinate semialdehyde => Succinate. Succinate semialdehyde + NADP+ + H2O <=> Succinate + NADPH + H+ (R00714, EC 1.2.1.16, 1.2.1.79). Catalysed by succinate-semialdehyde dehydrogenase / glutarate-semialdehyde dehydrogenase: QFX10_01410.
  Nicotinate D-ribonucleotide <=> Nicotinate. Nicotinate D-ribonucleotide + Diphosphate + ADP + Orthophosphate <=> Nicotinate + 5-Phospho-alpha-D-ribose 1-diphosphate + ATP + H2O + H+ (R01724, EC 6.3.4.21). Catalysed by nicotinate phosphoribosyltransferase: QFX10_05515.
  Nicotinamide D-ribonucleotide <=> NAD+. ATP + Nicotinamide D-ribonucleotide <=> Diphosphate + NAD+ (R00137, EC 2.7.7.18). Catalysed by nicotinate-nucleotide adenylyltransferase: QFX10_09620.
  NAD+ => NADP+. ATP + NAD+ <=> ADP + NADP+ (R00104, EC 2.7.1.23). Catalysed by NAD+ kinase: QFX10_07520.
  NAD+ => Nicotinamide. NAD+ + Histone N6-acetyl-L-lysine + H2O <=> Nicotinamide + Histone-L-lysine + O-Acetyl-ADP-ribose + H+ (R10633, EC 2.3.1.286). Catalysed by NAD-dependent protein deacetylase/lipoamidase: QFX10_04745.
  NAD+ => Nicotinamide. NAD+ + Protein N6-acetyl-L-lysine + H2O <=> Nicotinamide + Protein lysine + O-Acetyl-ADP-ribose + H+ (R10634, EC 2.3.1.286). Catalysed by NAD-dependent protein deacetylase/lipoamidase: QFX10_04745.
